Acylcarnitine (2E,4E)-Tetradecadienoylcarnitine (SMP0124169, PW125625)

Organism: Homo sapiens
Category: Metabolite Pathway / Metabolic

Description:
(2E,4E)-Tetradecadienoylcarnitine is an acylcarnitine. The general role of acylcarnitines is to transport acyl-groups, organic acids and fatty acids, from the cytoplasm into the mitochondria so that they can be broken down to produce energy. As part of this process, (2E,4E)-tetradecadienoic acid is first transported into the cell via the long-chain fatty acid transport protein 1 (FATP1). Once inside the cell it undergoes a reaction to form an acyl-CoA derivative called (2E,4E)-tetradecadienoyl-CoA. This reaction is facilitated by the long-chain fatty-acid CoA ligase 1 protein, which adds a CoA moiety to appropriate acyl groups. Many acyl-CoA groups will then further react with other zwitterionic compounds such as carnitine (to form acylcarnitines) and amino acids (to form acyl amides). The carnitine needed to form acylcarnitines inside the cell is transported into the cell by the organic cation/carnitine transporter 2. In forming an acylcarnitine derivative, (2E,4E)-tetradecadienoyl-CoA reacts with L-carnitine to form (2E,4E)-tetradecadienoylcarnitine. This reaction is catalyzed by carnitine O-palmitoyltransferase. This enzyme resides in the mitochondrial outer membrane. While this reaction takes place, the (2E,4E)-tetradecadienoylcarnitine is moved into the mitochondrial intermembrane space. Following the reaction, the newly synthesized acylcarnitine is transported into the mitochondrial matrix by a mitochondrial carnitine/acylcarnitine carrier protein found in the mitochondrial inner membrane. Once in the matrix, (2E,4E)-tetradecadienoylcarnitine can react with the carnitine O-palmitoyltransferase 2 enzyme found in the mitochondrial inner membrane to once again form (2E,4E)-tetradecadienoyl-CoA and L-carnitine. (2E,4E)-Tetradecadienoyl-CoA then enters into the mitochondrial beta-oxidation pathway to form aceytl-CoA. Acetyl-CoA can go on to enter the TCA cycle, or it can react with L-carnitine to form L-acetylcarnitine in a reaction catalyzed by Carnitine O-acetyltransferase. This reaction can occur in both directions, and L-acetylcarnitine and CoA can react to form acetyl-CoA and L-carnitine in certain circumstances. Finally, acetyl-CoA in the cytosol can be catalyzed by acetyl-CoA carboxylase 1 to form malonyl-CoA, which inhibits the action of carnitine O-palmitoyltransferase 1, thereby preventing (2E,4E)-tetradecadienoylcarnitine from forming and thereby preventing it from being transported into the mitochondria.

Proteins:
Carnitine O-palmitoyltransferase 1, liver isoform (CPT1A, P50416); Long-chain fatty acid transport protein 1 (SLC27A1, Q6PCB7); Mitochondrial carnitine/acylcarnitine carrier protein (SLC25A20, O43772); Long-chain-fatty-acid--CoA ligase 1 (ACSL1, P33121); Acetyl-CoA carboxylase 1 (ACACA, Q13085); Malonyl-CoA decarboxylase, mitochondrial (MLYCD, O95822); Carnitine O-palmitoyltransferase 2, mitochondrial (CPT2, P23786); Carnitine O-acetyltransferase (CRAT, P43155); Transporter

Genes in the diagram:
SLC22A5

Compounds and other labels in the diagram:
Acetyl-CoA; Adenosine monophosphate; Adenosine triphosphate; Biotin; Carbon dioxide; Coenzyme A; Fatty Acids; L-Acetylcarnitine; L-Carnitine; Magnesium; Malonyl-CoA; Manganese; Pyrophosphate

Reactions among these elements:
1. Malonyl-CoA => Acetyl-CoA + Carbon dioxide; enzyme: Malonyl-CoA decarboxylase, mitochondrial (MLYCD)
2. Acetyl-CoA + L-Carnitine <=> L-Acetylcarnitine + Coenzyme A; enzyme: Carnitine O-acetyltransferase (CRAT)
3. L-Acetylcarnitine + L-Carnitine => Acetyl-CoA + Coenzyme A; enzyme: Carnitine O-acetyltransferase (CRAT)
4. Acetyl-CoA => Malonyl-CoA; enzyme: Acetyl-CoA carboxylase 1 (ACACA)

References:
PMID 1607358, PMID 8584017, PMID 14702039, PMID 12189492, PMID 7892212